A KEGG organism pathway
Organism: Tachysurus vachellii (Eukaryotes > Animals > Fishes > Siluriformes)
The steps and any description are KEGG's general ones. This genome's genes are matched to them by orthology.

## Interactions and regulation (reference wiring, genes placed by orthology)
* casp3a/casp3b activates xkr9 group (xkr9, xkr6b, xkr4, xkr6a, xkr7a, xkr7b).
* casp3a/casp3b inhibits atp8a2 group (atp8a2, atp8a1, atp11a, atp11b, atp11c).
* xkr9 group binds bsg.
* xkr9 group changes state to Phosphatidylserine.
* Phosphatidylserine binds mfge8a/mfge8b, gas6, pros1, adgrb1a/132857406 [ADGRB1], havcr1/132843174 [TIMD4] and stab1/stab2.
* mfge8a/mfge8b binds itgav.
* itgav binds itgb3a/itgb3b/itgb5.
* itgb3a/itgb3b/itgb5 binds ptk2aa/ptk2ab.
* ptk2aa/ptk2ab phosphorylates bcar1.
* bcar1 binds crk/crkl/132840707 [CRK].
* crk/crkl/132840707 [CRK] activates dock1 by binding.
* dock1 activates rac1a/rac1b.
* rac1a/rac1b activates abca1a group (abca1a, abca7, abca1b, 132841765 [ABCA1]).
* gas6 binds mertka, 132849356 [AXL] and tyro3.
* mertka indirectly activates mapk1/mapk3.
* mapk1/mapk3 indirectly induces expression of ptgs2b/ptgs2a and atp2a3 group (atp2a3, atp2a1l, atp2a2a, atp2a2b, atp2a1, si:dkey-28b4.8).
* ptgs2b/ptgs2a indirectly activates Prostaglandin E2.
* Prostaglandin E2 activates ptger2b group (ptger2b, ptger2a, ptger4c, ptger4a).
* ptger2b group indirectly activates creb1a/creb1b.
* creb1a/creb1b induces expression of tgfb1a/tgfb1b.
* atp2a3 group indirectly inhibits camk2d2 group (camk2d2, camk2g2, camk2d1, camk2b1, camk2a, camk2b2, camk2g1).
* camk2d2 group phosphorylates mapk14b group (mapk14b, mapk12a, mapk13, mapk14a, mapk12b, mapk11, zgc:171775).
* mapk14b group phosphorylates mapkapk2a.
* mapkapk2a changes state to alox5a (phosphorylation).
* 132849356 [AXL] binds elmo1.
* elmo1 binds dock1.
* tyro3 binds elmo1.
* pros1 binds mertka and tyro3.
* adgrb1a/132857406 [ADGRB1] binds elmo1.
* havcr1/132843174 [TIMD4] activates rac1a/rac1b.
* stab1/stab2 binds gulp1b/gulp1a/132861827 [GULP1].
* gulp1b/gulp1a/132861827 [GULP1] activates rac1a/rac1b.
* atp8a2 group binds cdc50c group (cdc50c, cdc50aa, tmem30b, 132843155 [TMEM30]).
* atp8a2 group changes state to Phosphatidylserine.
* ATP binds p2ry12 group (p2ry12, 132851025 [P2RY2], 132851593 [P2RY2], 132851027 [P2RY6]).
* UTP binds p2ry12 group.
* Sphingosine 1-phosphate binds s1pr1.
* s1pr1 activates nfatc2a group (nfatc2a, nfatc1, nfatc3a, nfatc3b, nfatc4, 132844622 [NFATC2], 132848409 [NFATC1]).
* nfatc2a group induces expression of hif1ab group (hif1ab, hif1aa, hif1al, arnt).
* hif1ab group induces expression of epoa.
* epoa binds epor.
* epor activates jak2b/jak2a.
* jak2b/jak2a phosphorylates mapk1/mapk3.
* mapk1/mapk3 activates cebpb.
* cebpb induces expression of pparg/132862287 [NR1C3].
* pparg/132862287 [NR1C3] binds rxrab/rxrga/rxraa.
* pparg/132862287 [NR1C3] induces expression of mertka, gas6, mfge8a/mfge8b and cd36.
* thbs1b/132852810 [THBS1] binds cd36.
* cd36 indirectly activates map2k1/map2k2b/map2k2a.
* map2k1/map2k2b/map2k2a phosphorylates mapk1/mapk3.
* ano3 group (ano3, ano5b, ano5a, ano7, ano11, ano9b, 132857194 [ANO9]) changes state to Phosphatidylserine.
* calr3b/calr/calr3a binds lrp1ab/132837843 [LRP1] and c1qa/c1qc.
* c1qa/c1qc binds lrp1ab/132837843 [LRP1] and scarf1.
* lrp1ab/132837843 [LRP1] binds gulp1b/gulp1a/132861827 [GULP1].
* scarf1 binds gulp1b/gulp1a/132861827 [GULP1].
* pecam1b/pecam1a binds pecam1b/pecam1a.
* pecam1b/pecam1a activates ptpn6.
* adam17b group (adam17b, adam17a, adam10a, adam9b, adam9a, si:ch1073-396h14.1, 132856603 [ADAM10]) inhibits mertka.
* megf11/megf10 binds c1qa/c1qc and gulp1b/gulp1a/132861827 [GULP1].
* rab5ab group (rab5ab, rab5aa, rab5b, rab5c, 132840932 [RAB5C]) binds tgfbrap1 group (tgfbrap1, vps8, vps11, vps16, vps18, vps33a, si:ch211-266g18.9, 132852216 [VPS33A]).
* S-Adenosyl-L-methionine activates dnmt3ab/132854547 [DNMT3].
* dnmt3ab/132854547 [DNMT3] indirectly inhibits dusp7 group (dusp7, dusp5, dusp2, dusp8a, dusp16, dusp4).
* dusp7 group inhibits mapk1/mapk3.
* NAD+ activates sirt1.
* sirt1 activates pbx1a/pbx1b.
* pbx1a/pbx1b induces expression of il10.
* slc66a1 changes state to L-Arginine.
* vps11 group (vps11, vps16, vps18, vps33a, vps39, vps41, 132852216 [VPS33A]) binds rab7a/rab7b/132843942 [RAB7A].
* lipf activates nr1h3 and ppardb/pparg/132862287 [NR1C3].
* nr1h3 induces expression of abca1a group and tgfb1a/tgfb1b.
* pla2g15 activates ppardb/pparg/132862287 [NR1C3].

## Genes
* uqcrfs1 (132838909): cytochrome b-c1 complex subunit Rieske, mitochondrial [K00411; EC 7.1.1.8]
* alox5a (132847235): polyunsaturated fatty acid 5-lipoxygenase [K00461; EC 1.13.11.34]
* lipf (132839608): gastric triacylglycerol lipase isoform X1 [K01052; EC 3.1.1.13]
* arg1 (132841513): arginase-1 [K01476; EC 3.5.3.1]
* arg2 (132846845): arginase-2, mitochondrial [K01476; EC 3.5.3.1]
* 132852227: ornithine decarboxylase-like [K01581; EC 4.1.1.17]
* 132852300: ornithine decarboxylase-like [K01581; EC 4.1.1.17]
* casp3a (132841980): caspase-3a [K02187; EC 3.4.22.56]
* casp3b (132855819): caspase-3b [K02187; EC 3.4.22.56]
* panx1a (132840419): pannexin 1 [K03443]
* panx1b (132841227): pannexin 1 [K03443]
* pros1 (132839391): protein S [K03908]
* c1qa (132860168): complement C1q subcomponent subunit A [K03986]
* c1qc (132860166): complement C1q subcomponent subunit C [K03988]
* ptger2b (132842974): prostaglandin E receptor 2b subtype EP2 [K04259]
* ptger2a (132852914): prostaglandin E receptor 2a (subtype EP2) [K04259]
* ptger4c (132844049): prostaglandin E receptor 4 (subtype EP4) c [K04261]
* ptger4a (132854049): prostaglandin E receptor 4 (subtype EP4) a [K04261]
* 132851025: P2Y purinoceptor 2-like [K04269]
* 132851593: P2Y purinoceptor 2-like [K04269]
* 132851027: P2Y purinoceptor 3 isoform X1 [K04272]
* s1pr1 (132854482): sphingosine 1-phosphate receptor 1 [K04288]
* p2ry12 (132839655): P2Y purinoceptor 12 [K04298]
* map2k1 (132851235): dual specificity mitogen-activated protein kinase kinase 1 [K04368; EC 2.7.12.2]
* map2k2b (132845593): dual specificity mitogen-activated protein kinase kinase 2b [K04369; EC 2.7.12.2]
* map2k2a (132853123): dual specificity mitogen-activated protein kinase kinase 2a [K04369; EC 2.7.12.2]
* mapk1 (132854450): mitogen-activated protein kinase 1 [K04371; EC 2.7.11.24]
* mapk3 (132861356): mitogen-activated protein kinase 3 [K04371; EC 2.7.11.24]
* rac1a (132840369): ras-related C3 botulinum toxin substrate 1 [K04392]
* rac1b (132861415): ras-related C3 botulinum toxin substrate 1b [K04392]
* casp7 (132838021): caspase-7 isoform X1 [K04397; EC 3.4.22.60]
* 132840707: adapter molecule crk-like isoform X1 [K04438]
* crk (132857898): adapter molecule crk [K04438]
* crkl (132859920): crk-like protein [K04438]
* mapk14b (132837957): mitogen-activated protein kinase 14B isoform X1 [K04441; EC 2.7.11.24]
* mapk12a (132851350): mitogen-activated protein kinase 12 [K04441; EC 2.7.11.24]
* mapk13 (132853306): mitogen-activated protein kinase 13 [K04441; EC 2.7.11.24]
* mapk14a (132854215): mitogen-activated protein kinase 14A isoform X1 [K04441; EC 2.7.11.24]
* mapk12b (132858678): mitogen-activated protein kinase 12b [K04441; EC 2.7.11.24]
* mapk11 (132859153): mitogen-activated protein kinase 11 [K04441; EC 2.7.11.24]
* zgc:171775 (132862078): STKc_p38 domain-containing protein [K04441; EC 2.7.11.24]
* mapkapk2a (132838072): MAP kinase-activated protein kinase 2 [K04443; EC 2.7.11.1]
* 132848409: nuclear factor of activated T-cells, cytoplasmic 1 [K04446]
* nfatc1 (132864289): nuclear factor of activated T-cells, cytoplasmic 1 isoform X1 [K04446]
* jak2b (132854415): tyrosine-protein kinase JAK2 isoform X1 [K04447; EC 2.7.10.2]
* jak2a (132859605): tyrosine-protein kinase JAK2a [K04447; EC 2.7.10.2]
* dusp7 (132837827): dual specificity protein phosphatase 7 [K04459; EC 3.1.3.16, 3.1.3.48]
* dusp5 (132838886): dual specificity protein phosphatase 5 [K04459; EC 3.1.3.16, 3.1.3.48]
* dusp2 (132853997): dual specificity protein phosphatase 2 [K04459; EC 3.1.3.16, 3.1.3.48]
* dusp8a (132856768): dual specificity protein phosphatase 8 isoform X1 [K04459; EC 3.1.3.16, 3.1.3.48]
* dusp16 (132859187): dual specificity protein phosphatase 16 [K04459; EC 3.1.3.16, 3.1.3.48]
* dusp4 (132860248): dual specificity protein phosphatase 4 [K04459; EC 3.1.3.16, 3.1.3.48]
* ppardb (132853196): peroxisome proliferator-activated receptor delta b [K04504]
* camk2d2 (132842039): calcium/calmodulin-dependent protein kinase type II delta 2 chain isoform X1 [K04515; EC 2.7.11.17]
* camk2g2 (132847498): calcium/calmodulin-dependent protein kinase type II subunit gamma isoform X1 [K04515; EC 2.7.11.17]
* camk2d1 (132848482): calcium/calmodulin-dependent protein kinase type II delta 1 chain isoform X1 [K04515; EC 2.7.11.17]
* camk2b1 (132855394): calcium/calmodulin-dependent protein kinase (CaM kinase) II beta 1 isoform X1 [K04515; EC 2.7.11.17]
* camk2a (132859759): calcium/calmodulin-dependent protein kinase type II subunit alpha [K04515; EC 2.7.11.17]
* camk2b2 (132863004): calcium/calmodulin-dependent protein kinase type II subunit beta isoform X1 [K04515; EC 2.7.11.17]
* camk2g1 (132864275): calcium/calmodulin-dependent protein kinase (CaM kinase) II gamma 1 isoform X5 [K04515; EC 2.7.11.17]
* 132837843: low-density lipoprotein receptor-related protein 1-like isoform X1 [K04550]
* lrp1ab (132862781): low-density lipoprotein receptor-related protein 1 isoform X1 [K04550]
* adgrb1a (132845637): adhesion G protein-coupled receptor B1 [K04596]
* 132857406: adhesion G protein-coupled receptor B1 [K04596]
* 132842163: sphingosine kinase 1 [K04718; EC 2.7.1.91]
* 132845010: sphingosine kinase 1-like isoform X1 [K04718; EC 2.7.1.91]
* sphk2 (132846389): sphingosine kinase 2 [K04718; EC 2.7.1.91]
* epor (132860614): erythropoietin receptor [K05079]
* 132849356: tyrosine-protein kinase receptor UFO [K05115; EC 2.7.10.1]
* tyro3 (132852424): tyrosine-protein kinase receptor TYRO3 [K05116; EC 2.7.10.1]
* mertka (132847046): tyrosine-protein kinase Mer [K05117; EC 2.7.10.1]
* epoa (132848774): erythropoietin isoform X1 [K05437]
* il10 (132838320): interleukin-10 [K05443]
* gas6 (132839465): growth arrest-specific protein 6 [K05464]
* abca1a (132841636): ATP-binding cassette, subfamily A (ABC1), member 1 [K05641]
* 132841765: ATP-binding cassette, subfamily A (ABC1), member 1 [K05641]
* abca7 (132851309): ATP-binding cassette, subfamily A (ABC1), member 1 [K05641]
* abca1b (132856894): ATP-binding cassette, subfamily A (ABC1), member 1 [K05641]
* ptpn6 (132846297): tyrosine-protein phosphatase non-receptor type 6 [K05697; EC 3.1.3.48]
* ptk2aa (132837600): protein tyrosine kinase 2aa isoform X1 [K05725; EC 2.7.10.2]
* ptk2ab (132845908): focal adhesion kinase 1 isoform X1 [K05725; EC 2.7.10.2]
* bcar1 (132851182): breast cancer anti-estrogen resistance 1 [K05726]
* atp2a3 (132841119): sarcoplasmic/endoplasmic reticulum calcium ATPase 1 [K05853; EC 7.2.2.10]
* atp2a1l (132841475): ATPase sarcoplasmic/endoplasmic reticulum Ca2+ transporting 1, like [K05853; EC 7.2.2.10]
* si:dkey-28b4.8 (132847542): sarcoplasmic/endoplasmic reticulum calcium ATPase 2 [K05853; EC 7.2.2.10]
* atp2a2a (132853345): sarcoplasmic/endoplasmic reticulum calcium ATPase 2 isoform X1 [K05853; EC 7.2.2.10]
* atp2a2b (132859561): sarcoplasmic/endoplasmic reticulum calcium ATPase 2b isoform X1 [K05853; EC 7.2.2.10]
* atp2a1 (132861373): sarcoplasmic/endoplasmic reticulum calcium ATPase 1 [K05853; EC 7.2.2.10]
* creb1a (132839453): cyclic AMP-responsive element-binding protein 1 [K05870]
* creb1b (132849924): cyclic AMP-responsive element-binding protein 1 [K05870]
* adam17b (132843230): disintegrin and metalloproteinase domain-containing protein 17 [K06059; EC 3.4.24.86]
* adam17a (132852675): disintegrin and metalloproteinase domain-containing protein 17a [K06059; EC 3.4.24.86]
* pla2g15 (132855882): group XV phospholipase A2 [K06129; EC 3.1.1.5]
* cd36 (132858639): platelet glycoprotein 4 [K06259]
* pecam1b (132845036): platelet endothelial cell adhesion molecule isoform X1 [K06471]
* pecam1a (132861183): platelet endothelial cell adhesion molecule isoform X1 [K06471]
* itgav (132850507): integrin alpha-V [K06487]
* itgb3a (132861684): integrin beta-3a [K06493]
* itgb3b (132862591): integrin beta-3b [K06493]
* bsg (132852877): basigin isoform X1 [K06535]
* itgb5 (132850196): integrin beta 5 [K06588]
* adam10a (132838517): disintegrin and metalloproteinase domain-containing protein 10 isoform X1 [K06704; EC 3.4.24.81]
* si:ch1073-396h14.1 (132854365): disintegrin and metalloproteinase domain-containing protein 10 [K06704; EC 3.4.24.81]
* 132856603: disintegrin and metalloproteinase domain-containing protein 10-like isoform X1 [K06704; EC 3.4.24.81]
* adam9b (132840575): disintegrin and metalloproteinase domain-containing protein 9 [K06834; EC 3.4.24.-]
* adam9a (132853921): disintegrin and metalloproteinase domain-containing protein 9 [K06834; EC 3.4.24.-]
* ptpn11b (132862526): tyrosine-protein phosphatase non-receptor type 11b isoform X1 [K07293; EC 3.1.3.48]
* ptpn11a (132863138): tyrosine-protein phosphatase non-receptor type 11 [K07293; EC 3.1.3.48]
* slc2a1b (132844553): MFS transporter, SP family, solute carrier family 2 (facilitated glucose transporter), member 1 [K07299]
* slc2a1c (132852234): MFS transporter, SP family, solute carrier family 2 (facilitated glucose transporter), member 1 [K07299]
* slc2a1a (132862445): MFS transporter, SP family, solute carrier family 2 (facilitated glucose transporter), member 1 [K07299]
* rab14l (132840763): RAB14, member RAS oncogene family, like [K07881]
* 132854511: ras-related protein Rab-14-like [K07881]
* rab5ab (132840078): RAB5A, member RAS oncogene family, b [K07887]
* rab5aa (132842940): RAB5A, member RAS oncogene family, a [K07887]
* rab5b (132849935): ras-related protein Rab-5B [K07888]
* 132840932: ras-related protein Rab-5C-like [K07889]
* rab5c (132860804): ras-related protein Rab-5C [K07889]
* rab7a (132837754): ras-related protein Rab-7a [K07897; EC 3.6.5.2]
* 132843942: ras-related protein rab7-like [K07897; EC 3.6.5.2]
* rab7b (132853288): ras-related protein Rab-7b [K07897; EC 3.6.5.2]
* calr3b (132845279): calreticulin [K08057]
* calr (132853652): calreticulin [K08057]
* calr3a (132853980): calreticulin [K08057]
* slc16a1a (132843963): monocarboxylate transporter 1a [K08179]
* 132844544: monocarboxylate transporter 1-like [K08179]
* slc16a1b (132853344): monocarboxylate transporter 1b [K08179]
* hif1ab (132843323): hypoxia-inducible factor 1 alpha [K08268]
* hif1aa (132846861): hypoxia-inducible factor 1 alpha [K08268]
* hif1al (132858128): hypoxia-inducible factor 1 alpha [K08268]
* si:dkey-165a24.9 (132848787): G protein-coupled receptor 132 [K08426]
* gpr132a (132852615): G protein-coupled receptor 132 [K08426]
* rxrab (132854427): retinoid X receptor alpha [K08524]
* rxrga (132858097): retinoid X receptor alpha [K08524]
* rxraa (132859658): retinoid X receptor alpha [K08524]
* pparg (132837723): peroxisome proliferator-activated receptor gamma [K08530]
* 132862287: peroxisome proliferator-activated receptor gamma [K08530]
* nr1h3 (132838863): liver X receptor alpha [K08536]
* cpt1aa (132838740): carnitine palmitoyltransferase 1Aa (liver) [K08765; EC 2.3.1.21]
* 132846421: carnitine O-palmitoyltransferase 1, liver isoform isoform X1 [K08765; EC 2.3.1.21]
* cpt1b (132851388): carnitine O-palmitoyltransferase 1, muscle isoform [K08765; EC 2.3.1.21]
* cpt1ab (132856697): carnitine O-palmitoyltransferase 1, liver isoform isoform X1 [K08765; EC 2.3.1.21]
* cpt1a2b (132860723): carnitine O-palmitoyltransferase 1, liver isoform [K08765; EC 2.3.1.21]
* arnt (132846382): aryl hydrocarbon receptor nuclear translocator [K09097]
* pbx1a (132843948): pre-B-cell leukemia transcription factor 1 [K09355]
* pbx1b (132844412): pre-B-cell leukemia transcription factor 1 [K09355]
* cebpb (132853422): CCAAT/enhancer binding protein (C/EBP), beta [K10048]
* ch25hl3 (132855389): cholesterol 25-hydroxylase-like protein [K10223; EC 1.14.99.38]
* ch25h (132859753): cholesterol 25-hydroxylase-like protein [K10223; EC 1.14.99.38]
* ch25hl2 (132860084): cholesterol 25-hydroxylase-like protein 2 [K10223; EC 1.14.99.38]
* sirt1 (132847057): NAD-dependent protein deacetylase sirtuin-1 isoform X1 [K11411; EC 2.3.1.286]
* ptgs2b (132843522): prostaglandin G/H synthase 2 [K11987; EC 1.14.99.1]
* ptgs2a (132858326): prostaglandin G/H synthase 2a [K11987; EC 1.14.99.1]
* elmo1 (132863859): engulfment and cell motility protein 1 [K12366]
* sgk2b (132840517): serine/threonine-protein kinase Sgk2b isoform X1 [K13302; EC 2.7.11.1]
* si:ch211-195b13.1 (132842683): STKc_SGK domain-containing protein [K13302; EC 2.7.11.1]
* sgk1 (132861963): serine/threonine-protein kinase Sgk1 isoform X1 [K13302; EC 2.7.11.1]
* tgfb1a (132849264): transforming growth factor, beta 1a [K13375]
* tgfb1b (132860460): transforming growth factor beta-1 proprotein isoform X1 [K13375]
* dock1 (132862944): dedicator of cytokinesis protein 1 [K13708]
* atp8a2 (132840455): phospholipid-transporting ATPase IB isoform X1 [K14802; EC 7.6.2.1]
* atp8a1 (132855579): phospholipid-transporting ATPase IA isoform X1 [K14802; EC 7.6.2.1]
* pla2g6 (132838682): 85/88 kDa calcium-independent phospholipase A2 isoform X1 [K16343; EC 3.1.1.4]
* thbs1b (132843245): thrombospondin-1 [K16857]
* 132852810: thrombospondin 1 [K16857]
* mfge8a (132838746): milk fat globule EGF and factor V/VIII domain containing a [K17253]
* mfge8b (132855554): milk fat globule EGF and factor V/VIII domain containing b [K17253]
* 132844622: nuclear factor of activated T-cells, cytoplasmic 2 [K17332]
* nfatc2a (132862258): nuclear factor of activated T-cells, cytoplasmic 2 isoform X1 [K17332]
* nfatc3a (132838549): nuclear factor of activated T-cells, cytoplasmic 3 [K17333]
* nfatc3b (132856699): nuclear factor of activated T-cells, cytoplasmic 3 isoform X1 [K17333]
* nfatc4 (132848147): nuclear factor of activated T-cells, cytoplasmic 4 isoform X1 [K17334]
* dnmt3ab (132852663): DNA (cytosine-5)-methyltransferase 3A isoform X1 [K17398; EC 2.1.1.37]
* 132854547: DNA (cytosine-5)-methyltransferase 3A-like isoform X1 [K17398; EC 2.1.1.37]
* stab2 (132858784): stabilin-2 [K19013]
* stab1 (132837770): stabilin-1 [K19020]
* ano5b (132838667): anoctamin-5 [K19480]
* ano5a (132856611): anoctamin-5 [K19480]
* ano3 (132856610): anoctamin-3 [K19498]
* ano7 (132858233): anoctamin-7 [K19501]
* ano11 (132862244): anoctamin-7 [K19501]
* ano9b (132838895): anoctamin-9 [K19503]
* 132857194: anoctamin-9 [K19503]
* tgfbrap1 (132844800): vacuolar protein sorting-associated protein 3 [K20177]
* si:ch211-266g18.9 (132852931): vacuolar protein sorting-associated protein 3 [K20177]
* vps8 (132839646): vacuolar protein sorting-associated protein 8 [K20178]
* vps11 (132863245): vacuolar protein sorting-associated protein 11 [K20179]
* vps16 (132844925): vacuolar protein sorting-associated protein 16 [K20180]
* vps18 (132843038): vacuolar protein sorting-associated protein 18 [K20181]
* 132852216: vacuolar protein sorting-associated protein 33A [K20182]
* vps33a (132854984): vacuolar protein sorting-associated protein 33A [K20182]
* vps39 (132852497): Vam6/Vps39-like protein vacuolar protein sorting-associated protein 39 [K20183]
* vps41 (132839911): vacuolar protein sorting-associated protein 41 [K20184]
* havcr1 (132860350): hepatitis A virus cellular receptor 1 [K20413]
* gulp1b (132844985): PTB domain-containing engulfment adapter protein 1 [K23285]
* gulp1a (132850508): PTB domain-containing engulfment adapter protein 1 [K23285]
* 132861827: PTB domain-containing engulfment adapter protein 1 [K23285]
* slc66a1 (132854118): solute carrier family 66 (lysosomal lysine-arginine transporter), member 1 [K23678]
* megf11 (132851237): multiple epidermal growth factor-like domains protein 10/11 [K24068]
* megf10 (132863086): multiple epidermal growth factor-like domains protein 10/11 [K24068]
* scarf1 (132858432): scavenger receptor class F member 1 [K24318]
* xkr6b (132843345): XK-related protein 4/6/7 [K26811]
* xkr4 (132848101): XK-related protein 4/6/7 [K26811]
* xkr6a (132852121): XK-related protein 4/6/7 [K26811]
* xkr7a (132862170): XK-related protein 4/6/7 [K26811]
* xkr7b (132862661): XK-related protein 4/6/7 [K26811]
* xkr9 (132840506): XK-related protein 9 [K26814]
* atp11a (132839176): phospholipid-transporting ATPase IH isoform X1 [K26934; EC 7.6.2.1]
* atp11b (132854763): phospholipid-transporting ATPase IF isoform X1 [K26934; EC 7.6.2.1]
* atp11c (132856102): phospholipid-transporting ATPase 11C isoform X1 [K26934; EC 7.6.2.1]
* 132843155: cell cycle control protein 50 [K26935]
* cdc50c (132849962): cell cycle control protein 50 [K26935]
* cdc50aa (132852505): cell cycle control protein 50 [K26935]
* tmem30b (132852893): cell cycle control protein 50 [K26935]
* 132843174: T-cell immunoglobulin and mucin domain-containing protein 4 [K26936]

This pathway is Efferocytosis - Tachysurus vachellii.
KEGG pathway tvc04148
Class: Cellular Processes > Transport and catabolism
